Organism: Gemmobacter lutimaris. Proteins placed by automatic annotation (unreviewed entries).

Sub-pathway: CO(2) and NH(3) from urea (urease route)
Step 1 of 1: urease (EC 3.5.1.5). Genes: ureB (D2N39_02795, A0A398BSP2), ureA (D2N39_02785, A0A398BWI2), ureC (D2N39_02800, A0A398C0R0)
  urea + 2 H2O + H(+) = hydrogencarbonate + 2 NH4(+) [RHEA:20557]

Pathway: urea degradation (nitrogen metabolism) in Gemmobacter lutimaris.
